Pathway: Sulfur metabolism - Candidatus Mycobacterium methanotrophicum
KEGG pathway mmeh00920
Organism: Candidatus Mycobacterium methanotrophicum (Prokaryotes > Bacteria > Actinomycetota > Mycobacterium)
The steps and any description are KEGG's general ones. This genome's genes are matched to them by orthology.
Only part of this genome's gene assignments is listed here.
Class: Metabolism > Energy metabolism

Sulfur is an essential element for life and the metabolism of organic sulfur compounds plays an important role in the global sulfur cycle. Sulfur occurs in various oxidation states ranging from +6 in sulfate to -2 in sulfide (H2S). Sulfate reduction can occur in both an energy consuming assimilatory pathway and an energy producing dissimilatory pathway. The assimilatory pathway, which is found in a wide range of organisms, produces reduced sulfur compounds for the biosynthesis of S-containing amino acids and does not lead to direct excretion of sulfide. In the dissimilatory pathway, which is restricted to obligatory anaerobic bacterial and archaeal lineages, sulfate (or sulfur) is the terminal electron acceptor of the respiratory chain producing large quantities of inorganic sulfide. Both pathways start from the activation of sulfate by reaction with ATP to form adenylyl sulfate (APS). In the assimilatory pathway APS is converted to 3'-phosphoadenylyl sulfate (PAPS) and then reduced to sulfite, and sulfite is further reduced to sulfide by the assimilatory sulfite reductase. In the dissimilatory pathway APS is directly reduced to sulfite, and sulfite is further reduced to sulfide by the dissimilatory sulfite reductase. The capacity for oxidation of sulfur is quite widespread among bacteria and archaea, comprising phototrophs and chemolithoautotrophs. The SOX (sulfur-oxidation) system is a well-known sulfur oxidation pathway and is found in both photosynthetic and non-photosynthetic sulfur-oxidizing bacteria. Green sulfur bacteria and purple sulfur bacteria carry out anoxygenic photosynthesis with reduced sulfur compounds such as sulfide and elemental sulfur, as well as thiosulfate (in some species with the SOX system), as the electron donor for photoautotrophic growth. In some chemolithoautotrophic sulfur oxidizers (such as Thiobacillus denitrificans), it has been suggested that dissimilatory sulfur reduction enzymes operate in the reverse direction, forming a sulfur oxidation pathway from sulfite to APS and then to sulfate.

Assimilatory sulfate reduction, sulfate => H2S (module M00176, complete in this genome)
Step 1: Sulfate <=> Adenylyl sulfate. ATP + Sulfate <=> Diphosphate + Adenylyl sulfate (R00529, EC 2.7.7.4). Catalysed by bifunctional enzyme CysN/CysC: cysC (M5I08_14780); sulfate adenylyltransferase subunit 2: M5I08_11885, cysD (M5I08_14785); sulfate adenylyltransferase: sat (M5I08_12265).
Step 2: Adenylyl sulfate => 3'-Phosphoadenylyl sulfate. ATP + Adenylyl sulfate <=> ADP + 3'-Phosphoadenylyl sulfate (R00509, EC 2.7.1.25). Catalysed by bifunctional enzyme CysN/CysC: cysC.
Step 3: 3'-Phosphoadenylyl sulfate => Sulfite. Thioredoxin + 3'-Phosphoadenylyl sulfate <=> Thioredoxin disulfide + Sulfite + Adenosine 3',5'-bisphosphate (R02021, EC 1.8.4.8). Catalysed by phosphoadenosine phosphosulfate reductase: M5I08_09380, M5I08_12280.
Step 4: Sulfite <=> Hydrogen sulfide. Reaction R00858 or R00859.

Cysteine biosynthesis, serine => cysteine (module M00021, complete in this genome)
Step 1: L-Serine => O-Acetyl-L-serine. L-Serine + Acetyl-CoA <=> O-Acetyl-L-serine + CoA (R00586, EC 2.3.1.30). Catalysed by serine O-acetyltransferase: cysE (M5I08_11805).
Step 2: O-Acetyl-L-serine + Hydrogen sulfide => L-Cysteine. O-Acetyl-L-serine + Hydrogen sulfide <=> L-Cysteine + Acetate (R00897, EC 2.5.1.47). Catalysed by cysteine synthase: cysK (M5I08_11810).

Further reactions
3'-Phosphoadenylyl sulfate => Adenylyl sulfate. 3'-Phosphoadenylyl sulfate + H2O <=> Adenylyl sulfate + Orthophosphate (R00508, EC 3.1.3.7). Catalysed by 3'(2'), 5'-bisphosphate nucleotidase: M5I08_14775.

Other genes on the map
cysT (M5I08_11475): sulfate/thiosulfate transport system permease protein [K02046]
cysW (M5I08_11480): sulfate/thiosulfate transport system permease protein [K02047]

Modules complete in this genome
Cysteine biosynthesis, serine => cysteine (M00021)
Assimilatory sulfate reduction, sulfate => H2S (M00176)
